Organism: Citrus sinensis

Inferred computationally, by protein orthology, from the curated rice pathway; names of forms and residue numbers follow that pathway's proteins.

Steps, following the curated links (steps without a link are placed after those that make their inputs):

Reaction 1: phosphomethylpyrimidine kinase
Reaction: hydroxymethylpyrimidine phosphate + ATP => 4-amino-5-hydroxymethyl-2-methylpyrimidine-pyrophosphate + ADP
Location: cytosol
Catalyst: Homologues of phosphomethylpyrimidine kinase/thiamin-phosphate pyrophosphorylase (LOC_OS12G09000.1), phosphomethylpyrimidine kinase activity (EC 2.7.4.7)
Where:
  hydroxymethylpyrimidine phosphate = 4-amino-2-methyl-5-phosphooxymethylpyrimidine
  4-amino-5-hydroxymethyl-2-methylpyrimidine-pyrophosphate = 4-amino-2-methyl-5-diphosphooxymethylpyrimidine
  Homologues of phosphomethylpyrimidine kinase/thiamin-phosphate pyrophosphorylase (LOC_OS12G09000.1) = any of orange1.1g010244m, orange1.1g010260m, orange1.1g010240m
Next: step 2

Reaction 2: thiamine-phosphate diphosphorylase
Reaction: 4-methyl-5-(beta-hydroxyethyl)thiazole phosphate + 4-amino-5-hydroxymethyl-2-methylpyrimidine-pyrophosphate => TMP + PPi
Location: cytosol
Catalyst: Homologues of phosphomethylpyrimidine kinase/thiamin-phosphate pyrophosphorylase (LOC_OS12G09000.1), thiamine-phosphate diphosphorylase activity (EC 2.5.1.3)
Where:
  4-methyl-5-(beta-hydroxyethyl)thiazole phosphate = 4-methyl-5-(2-phosphonooxyethyl)thiazole
  TMP = thiamine(1+) monophosphate

Reaction 3: 1-deoxy-D-xylulose-5-phosphate synthase
Reaction: D-glyceraldehyde-3-phosphate + PYR => 1-deoxy-D-xylulose 5-phosphate + CO2
Location: cytosol
Catalyst: 1-deoxy-D-xylulose-5-phosphate synthase, 1-deoxy-D-xylulose-5-phosphate synthase activity (EC 2.2.1.7)
Where:
  D-glyceraldehyde-3-phosphate = glyceraldehyde 3-phosphate
  PYR = pyruvate
  1-deoxy-D-xylulose-5-phosphate synthase = any of Homologues of transketolase (LOC_OS05G33840.1), Homologues of transketolase (LOC_OS06G05100.1)
  Homologues of transketolase (LOC_OS05G33840.1) = any of orange1.1g005820m, orange1.1g009809m, orange1.1g006251m, orange1.1g003948m, orange1.1g004227m, orange1.1g008493m, orange1.1g004923m
  Homologues of transketolase (LOC_OS06G05100.1) = any of orange1.1g004968m, orange1.1g004946m, orange1.1g007443m
Leads on, in another pathway, to: 2-C-methyl-D-erythritol-4-phosphate+NADP+->1-deoxy-D-xylulose 5-phosphate+NADPH

Participating genes (13): orange1.1g003948m, orange1.1g004227m, orange1.1g004923m, orange1.1g004946m, orange1.1g004968m, orange1.1g005820m, orange1.1g006251m, orange1.1g007443m, orange1.1g008493m, orange1.1g009809m, orange1.1g010240m, orange1.1g010244m, orange1.1g010260m

Name of the pathway: Thiamine biosynthesis
Plant Reactome R-CSI-1119629; GO: thiamine biosynthetic process (GO:0009228)

Part of: Cofactor biosyntheses